# Phenylalanine metabolism - Microbacterium azadirachtae
KEGG pathway maza00360
Organism: Microbacterium azadirachtae (Prokaryotes > Bacteria > Actinomycetota > Microbacterium)
Genes are placed on KEGG's reference pathway by orthology. The organism may not use every step.
Class: Metabolism > Amino acid metabolism

Phenylacetate degradation, phenylaxetate => acetyl-CoA/succinyl-CoA (module M00878, partly present)
(1) Phenylacetic acid => Phenylacetyl-CoA. ATP + Phenylacetic acid + CoA <=> AMP + Diphosphate + Phenylacetyl-CoA (R02539, EC 6.2.1.30). Catalysed by phenylacetate-CoA ligase: paaF (NFX31_04000).
(2) Phenylacetyl-CoA => 2-(1,2-Epoxy-1,2-dihydrophenyl)acetyl-CoA. Phenylacetyl-CoA + Oxygen + NADPH + H+ <=> 2-(1,2-Epoxy-1,2-dihydrophenyl)acetyl-CoA + H2O + NADP+ (R09838, EC 1.14.13.149). Catalysed by ring-1,2-phenylacetyl-CoA epoxidase subunit PaaA: paaA (NFX31_04010); ring-1,2-phenylacetyl-CoA epoxidase subunit PaaB: paaB (NFX31_04015); ring-1,2-phenylacetyl-CoA epoxidase subunit PaaC: paaC (NFX31_04020); ring-1,2-phenylacetyl-CoA epoxidase subunit PaaD: paaJ (NFX31_04025); ring-1,2-phenylacetyl-CoA epoxidase subunit PaaE: paaK (NFX31_04030).
(3) 2-(1,2-Epoxy-1,2-dihydrophenyl)acetyl-CoA <=> 2-Oxepin-2(3H)-ylideneacetyl-CoA (R09837, EC 5.3.3.18). Catalysed by 2-(1,2-epoxy-1,2-dihydrophenyl)acetyl-CoA isomerase: NFX31_03850.
(4) 2-Oxepin-2(3H)-ylideneacetyl-CoA => 3-Oxo-5,6-dehydrosuberyl-CoA semialdehyde. 2-Oxepin-2(3H)-ylideneacetyl-CoA + H2O <=> 3-Oxo-5,6-dehydrosuberyl-CoA semialdehyde (R09836, EC 3.3.2.12). Catalysed by oxepin-CoA hydrolase / 3-oxo-5,6-dehydrosuberyl-CoA semialdehyde dehydrogenase: paaZ (NFX31_03995).
(5) 3-Oxo-5,6-dehydrosuberyl-CoA semialdehyde => 3-Oxo-5,6-dehydrosuberyl-CoA. 3-Oxo-5,6-dehydrosuberyl-CoA semialdehyde + NADP+ + H2O <=> 3-Oxo-5,6-dehydrosuberyl-CoA + NADPH + H+ (R09820, EC 1.2.1.91). Catalysed by oxepin-CoA hydrolase / 3-oxo-5,6-dehydrosuberyl-CoA semialdehyde dehydrogenase: paaZ.
(6) 3-Oxo-5,6-dehydrosuberyl-CoA => 5-Carboxy-2-pentenoyl-CoA. 3-Oxo-5,6-dehydrosuberyl-CoA + CoA <=> 5-Carboxy-2-pentenoyl-CoA + Acetyl-CoA (R09839, EC 2.3.1.223). Catalysed by 2-(1,2-epoxy-1,2-dihydrophenyl)acetyl-CoA isomerase: NFX31_03850.
(7) 5-Carboxy-2-pentenoyl-CoA => (3S)-3-Hydroxyadipyl-CoA. 5-Carboxy-2-pentenoyl-CoA + H2O <=> (3S)-3-Hydroxyadipyl-CoA (R06942, EC 4.2.1.17). Catalysed by enoyl-CoA hydratase: NFX31_14865.
(8) (3S)-3-Hydroxyadipyl-CoA => 3-Oxoadipyl-CoA. (3S)-3-Hydroxyadipyl-CoA + NAD+ <=> 3-Oxoadipyl-CoA + NADH + H+ (R06941, EC 1.1.1.157). Catalysed by 3-hydroxybutyryl-CoA dehydrogenase: NFX31_03990.
(9) 3-Oxoadipyl-CoA => Succinyl-CoA. Reaction R00829. No gene is listed for this step.

Further reactions
* trans-Cinnamate => cis-3-(3-Carboxyethenyl)-3,5-cyclohexadiene-1,2-diol. trans-Cinnamate + Oxygen + NADH + H+ <=> cis-3-(3-Carboxyethenyl)-3,5-cyclohexadiene-1,2-diol + NAD+ (R06783, EC 1.14.12.19). Catalysed by 3-phenylpropionate/trans-cinnamate dioxygenase ferredoxin component: NFX31_08135.
* Phenylpropanoate => cis-3-(Carboxy-ethyl)-3,5-cyclo-hexadiene-1,2-diol. Phenylpropanoate + Oxygen + NADH + H+ <=> cis-3-(Carboxy-ethyl)-3,5-cyclo-hexadiene-1,2-diol + NAD+ (R06782, EC 1.14.12.19). Catalysed by 3-phenylpropionate/trans-cinnamate dioxygenase ferredoxin component: NFX31_08135.
* Phenylacetyl-CoA => Phenylacetic acid. Phenylacetyl-CoA + H2O <=> Phenylacetic acid + CoA (R09840, EC 3.1.2.-). Catalysed by acyl-CoA thioesterase: paaI (NFX31_04005).
* Phenylpyruvate <=> L-Phenylalanine. L-Phenylalanine + 2-Oxoglutarate <=> Phenylpyruvate + L-Glutamate (R00694, EC 2.6.1.1, 2.6.1.9). Catalysed by aspartate aminotransferase: NFX31_04065; histidinol-phosphate aminotransferase: NFX31_06160, NFX31_11905, NFX31_14485, NFX31_16600.
* 2-Phenylacetamide => Phenylacetic acid. 2-Phenylacetamide + H2O <=> Phenylacetic acid + Ammonia (R02540, EC 3.5.1.4). Catalysed by amidase: NFX31_12715, NFX31_14105, NFX31_14350.
* L-Phenylalanine => 2-Phenylacetamide. L-Phenylalanine + Oxygen <=> 2-Phenylacetamide + CO2 (R00698, EC 1.11.1.21). Catalysed by catalase-peroxidase: katG (NFX31_11375).
* Phenethylamine <=> Phenylacetaldehyde. Phenethylamine + Oxygen + H2O <=> Phenylacetaldehyde + Ammonia + Hydrogen peroxide (R02613, EC 1.4.3.21). Catalysed by primary-amine oxidase: NFX31_04750, NFX31_12275.
